MapMan bin: Photosynthesis > photophosphorylation > photosystem II > repair and reassembly cycle > assembly factor (HHL1)
Species: Zoysia japonica ssp. nagirizaki
Database: MapMan bin assignment (PLAZA 5.0)
Identifier: 1.1.1.4.6
Parent bin: Photosynthesis > photophosphorylation > photosystem II > repair and reassembly cycle

Genes assigned to this bin (2):
- Zjn_sc00017.1.g01220.1.sm.mkhc
- Zjn_sc00037.1.g02370.1.sm.mkhc
